# External stimuli response > pathogen > effector-triggered immunity (ETI) network > RIN4-RPM1 immune signalling > RIN4-protein kinase (RIPK)

Organism: Oropetium thomaeum
Source: MapMan bin assignment (PLAZA 5.0)

Genes assigned to this bin (1):
- Ot_Chr4_gn35238

Identifier: 26.9.2.2.3
Parent bin: External stimuli response > pathogen > effector-triggered immunity (ETI) network > RIN4-RPM1 immune signalling
